A KEGG organism pathway
Organism: Vibrio qinghaiensis (Prokaryotes > Bacteria > other Gammaproteobacteria > Vibrio)
Derived from the reference map by orthology, which does not show that the pathway is active here.

## Reactions
* Daidzin => Daidzein. Daidzin + H2O <=> Daidzein + beta-D-Glucose (R13051, EC 3.2.1.21). Catalysed by beta-glucosidase: CCZ37_05120.
* Genistin => Genistein. Genistin + H2O <=> Genistein + beta-D-Glucose (R13052, EC 3.2.1.21). Catalysed by beta-glucosidase: CCZ37_05120.
* Isoquercitrin => Quercetin. Isoquercitrin + H2O <=> Quercetin + beta-D-Glucose (R13065, EC 3.2.1.21). Catalysed by beta-glucosidase: CCZ37_05120.
* Naringenin 7-O-beta-D-glucoside => Naringenin. Naringenin 7-O-beta-D-glucoside + H2O <=> Naringenin + beta-D-Glucose (R13081, EC 3.2.1.21). Catalysed by beta-glucosidase: CCZ37_05120.

Name of this pathway: Degradation of flavonoids - Vibrio qinghaiensis
KEGG pathway vqi00946
Class: Metabolism > Biosynthesis of other secondary metabolites
